Organism: Shewanella psychrophila. Proteins placed by automatic annotation (unreviewed entries).

Sub-pathway: AMP from IMP
Step 1 of 2: adenylosuccinate synthase (EC 6.3.4.4). Genes: purA (Sps_00867, A0A1S6HKM8), purA (Sps_05187, A0A1S6HXF0)
  IMP + L-aspartate + GTP = N(6)-(1,2-dicarboxyethyl)-AMP + GDP + phosphate + 2 H(+) [RHEA:15753]
Step 2 of 2: adenylosuccinate lyase (EC 4.3.2.2). Genes: Sps_00558 (A0A1S6HJQ3)
  N(6)-(1,2-dicarboxyethyl)-AMP = fumarate + AMP [RHEA:16853]
  (2S)-2-[5-amino-1-(5-phospho-beta-D-ribosyl)imidazole-4-carboxamido]succinate = 5-amino-1-(5-phospho-beta-D-ribosyl)imidazole-4-carboxamide + fumarate [RHEA:23920]

Pathway: AMP biosynthesis via de novo pathway (purine metabolism) in Shewanella psychrophila.
